One subsystem of AGORA2 Bifidobacterium longum subsp longum NCIMB8809, a genome-scale metabolic model of Bifidobacterium longum subsp longum NCIMB8809, version 2.01: 6 reactions and 3 genes.

reaction | equation | compartment | EC | gene rule | PMID
N-acetylglutamate synthase | Acetyl-CoA + L-glutamate → N-acetyl-L-glutamate(2-) + CoA + H+ | cytosol | 2.3.1.1 | Bifidobacterium_longum_subsp_longum_NCIMB8809__.RAST.CDS.562 | -
N-acetyl-g-glutamyl-phosphate reductase | 2-acetamido-5-oxopentanoate + NADP+ + phosphate ⇌ N-acetyl-L-gamma-glutamyl phosphate(3-) + H+ + NADPH | cytosol | 1.2.1.38 | Bifidobacterium_longum_subsp_longum_NCIMB8809__.RAST.CDS.561 | -
L-Glutamate 5-Semialdehyde Dehydratase (Spontaneous) | L-Glutamate 5-semialdehyde → 1-Pyrroline-5-carboxylate + H2O + H+ | cytosol | - | - | -
ornithine carbamoyltransferase | Carbamoyl phosphate + Ornithine ⇌ L-citrulline + H+ + phosphate | cytosol | 2.1.3.3 | Bifidobacterium_longum_subsp_longum_NCIMB8809__.RAST.CDS.565 | -
Ornithine Decarboxylase | H+ + Ornithine → CO2 + Putrescine | cytosol | 4.1.1.17 | - | -
Spermidine Synthase | S-Adenosylmethioninamine + Putrescine → 5-Methylthioadenosine + H+ + Spermidine | cytosol | 2.5.1.16 | - | -

Subsystem: Urea cycle